One subsystem of [Clostridium]_celerecrescens_strain_152B_SEED_model (LuisSoares/MMinte), a genome-scale metabolic model of Lacrimispora celerecrescens: 3 reactions and 6 genes.
The model file names no subsystems; reactions are grouped by the subsystem or pathway that their identifiers have in BiGG, VMH, KEGG or MetaCyc, so a group may be only a fragment of its pathway.

- L-Alanine <-> D-Alanine in the cytosol_0. alanine racemase (EC 5.1.1.1), encoded by (RefSeq.29354.3.JPME01000018.CDS.286833.288020.rev or RefSeq.29354.3.JPME01000010.CDS.394092.395213.rev or fig|29354.3.peg.3150) or (RefSeq.29354.3.JPME01000010.CDS.71521.72213.rev or fig|29354.3.peg.1432).
- 2-Oxoglutarate + D-Alanine <-> Pyruvate + D-Glutamate in the cytosol_0. D-Alanine:2-oxoglutarate aminotransferase (EC 2.6.1.21), encoded by fig|29354.3.peg.1222.
- 2 D-Alanine + ATP -> Ala-Ala + H+ + Phosphate + ADP in the cytosol_0. D-AlanineD-Alanine ligase (ADP-forming) (EC 6.3.2.4), encoded by unknown gene.

Subsystem: D-Alanine metabolism